UMP biosynthesis via de novo pathway in Granulicella rosea

Class: Pyrimidine metabolism. Proteins placed by automatic annotation (unreviewed entries).

Sub-pathway: (S)-dihydroorotate from bicarbonate
Step 1 of 3: carbamoyl-phosphate synthase (glutamine-hydrolyzing) (EC 6.3.5.5); glutaminase (EC 3.5.1.2). Genes: carA (SAMN05421770_103475, A0A239J7F6)
  hydrogencarbonate + L-glutamine + 2 ATP + H2O = carbamoyl phosphate + L-glutamate + 2 ADP + phosphate + 2 H(+) [RHEA:18633]
  L-glutamine + H2O = L-glutamate + NH4(+) [RHEA:15889]
Step 1 of 3: carbamoyl-phosphate synthase (glutamine-hydrolyzing) (EC 6.3.5.5); carbamoyl-phosphate synthase (ammonia) (EC 6.3.4.16). Genes: carB (SAMN05421770_103476, A0A239J804)
  hydrogencarbonate + L-glutamine + 2 ATP + H2O = carbamoyl phosphate + L-glutamate + 2 ADP + phosphate + 2 H(+) [RHEA:18633]
  hydrogencarbonate + NH4(+) + 2 ATP = carbamoyl phosphate + 2 ADP + phosphate + 2 H(+) [RHEA:18029]
Step 2 of 3: aspartate carbamoyltransferase (EC 2.1.3.2). Genes: pyrB (SAMN05421770_101282, A0A239D4A3)
  carbamoyl phosphate + L-aspartate = N-carbamoyl-L-aspartate + phosphate + H(+) [RHEA:20013]
Step 3 of 3: dihydroorotase (EC 3.5.2.3). Genes: pyrC (SAMN05421770_101283, A0A239D588)
  (S)-dihydroorotate + H2O = N-carbamoyl-L-aspartate + H(+) [RHEA:24296]

Sub-pathway: UMP from orotate
Step 1 of 2: orotate phosphoribosyltransferase (EC 2.4.2.10). Genes: pyrE (SAMN05421770_103201, A0A239INR7)
  orotidine 5'-phosphate + diphosphate = orotate + 5-phospho-alpha-D-ribose 1-diphosphate [RHEA:10380]
Step 2 of 2: orotidine-5'-phosphate decarboxylase (EC 4.1.1.23). Genes: pyrF (SAMN05421770_103511, A0A239J9V7)
  orotidine 5'-phosphate + H(+) = UMP + CO2 [RHEA:11596]

Not placed at a step:
Member. Genes: pyrD (SAMN05421770_103440, A0A239J4Z7)
  (S)-dihydroorotate + A = orotate + AH2 [RHEA:18073]
